UMP biosynthesis via salvage pathway in Jeotgalicoccus meleagridis

Class: Pyrimidine metabolism. Proteins placed by automatic annotation (unreviewed entries).

Sub-pathway: UMP from uracil
Step 1 of 1: uracil phosphoribosyltransferase (EC 2.4.2.9). Genes: upp (JEODO184_00524, A0A6V7R9I2)
  UMP + diphosphate = 5-phospho-alpha-D-ribose 1-diphosphate + uracil [RHEA:13017]

Sub-pathway: UMP from uridine
Step 1 of 1: uridine/cytidine kinase (EC 2.7.1.48). Genes: udk_2 (JEODO184_01367, A0A6V7RLL7)
  cytidine + ATP = CMP + ADP + H(+) [RHEA:24674]
  uridine + ATP = UMP + ADP + H(+) [RHEA:16825]
